Organism: Panicum hallii var. hallii ("HAL2")

Inferred computationally, by protein orthology, from the curated rice pathway; names of forms and residue numbers follow that pathway's proteins.

Steps:

Reaction 1: Arginine decarboxylase
L-Arg -> CO2 + AGM
Compartment: cytosol
Enzyme or catalyst: arginine decarboxylase, arginine decarboxylase activity (EC 4.1.1.19)
Where:
  L-Arg = L-argininium(1+)
  AGM = agmatinium(2+)
  arginine decarboxylase = any of GQ55_4G351200, GQ55_6G116100
Leads on, in another pathway, to: Agmatine deiminase

Genes (2): GQ55_4G351200, GQ55_6G116100

Name of the pathway: Putrescine biosynthesis I
Plant Reactome R-PHH-1119447; GO: obsolete putrescine biosynthetic process from arginine (GO:0033388)

Parent pathway: Amine and polyamine biosynthesis